Heme O biosynthesis in Sphingobacterium allocomposti

Class: Porphyrin-containing compound metabolism. Proteins placed by automatic annotation (unreviewed entries).

Sub-pathway: heme O from protoheme
Step 1 of 1: heme o synthase (EC 2.5.1.141). Genes: ctaB (BC792_101193, A0A5S5DU50)
  heme b + (2E,6E)-farnesyl diphosphate + H2O = Fe(II)-heme o + diphosphate [RHEA:28070]
